Pathway: Chlorocyclohexane and chlorobenzene degradation - Nocardioides dokdonensis
KEGG pathway ndk00361
Organism: Nocardioides dokdonensis (Prokaryotes > Bacteria > Actinomycetota > Nocardioides)
Genes are placed on KEGG's reference pathway by orthology. The organism may not use every step.
Class: Metabolism > Xenobiotics biodegradation and metabolism

## Reactions
1,3,4,6-Tetrachloro-1,4-cyclohexadiene => 2,4,5-Trichloro-2,5-cyclohexadiene-1-ol. 1,3,4,6-Tetrachloro-1,4-cyclohexadiene + H2O <=> 2,4,5-Trichloro-2,5-cyclohexadiene-1-ol + Hydrochloric acid (R05369, EC 3.8.1.5). Catalysed by haloalkane dehalogenase: dhmA_1 (I601_0825).
2,4,5-Trichloro-2,5-cyclohexadiene-1-ol => 2,5-Dichloro-2,5-cyclohexadiene-1,4-diol. 2,4,5-Trichloro-2,5-cyclohexadiene-1-ol + H2O <=> 2,5-Dichloro-2,5-cyclohexadiene-1,4-diol + Hydrochloric acid (R05370, EC 3.8.1.5). Catalysed by haloalkane dehalogenase: dhmA_1.
Chloroacetic acid => Glycolate. Chloroacetic acid + H2O <=> Glycolate + Hydrochloric acid (R05287, EC 3.8.1.2). Catalysed by 2-haloacid dehalogenase: yihX (I601_1956), hdl_IVa_2 (I601_2031).
beta-1,2,3,4,5,6-Hexachlorocyclohexane => beta-2,3,4,5,6-Pentachlorocyclohexanol. beta-1,2,3,4,5,6-Hexachlorocyclohexane + H2O <=> beta-2,3,4,5,6-Pentachlorocyclohexanol + Hydrochloric acid (R07669, EC 3.8.1.5). Catalysed by haloalkane dehalogenase: dhmA_1.
beta-2,3,4,5,6-Pentachlorocyclohexanol => beta-2,3,5,6-Tetrachloro-1,4-cyclohexanediol. beta-2,3,4,5,6-Pentachlorocyclohexanol + H2O <=> beta-2,3,5,6-Tetrachloro-1,4-cyclohexanediol + Hydrochloric acid (R07670, EC 3.8.1.5). Catalysed by haloalkane dehalogenase: dhmA_1.
